AGORA2 Bifidobacterium choerinum DSM 20434, a genome-scale metabolic model of Bifidobacterium choerinum DSM 20434: subsystems with one or two reactions

Pentose and glucuronate interconversions
1. L-arabinitol:NADP oxidoreductase (ABTOXy), EC 1.1.1.21
   L-arabinitol + NADP+ <=> L-arabinose + H+ + NADPH  (cytosol)
   Genes: K312_RS0103865
2. xylose isomerase (XYLI1), EC 5.3.1.5
   aldehydo-D-xylose <=> D-xylulose  (cytosol)
   Genes: K312_RS0101010

Glutathione metabolism
1. Alanyl Aminopeptidase (Cys-Gly) (AMPTASECG), EC 3.4.11.1, 3.4.11.2, 3.4.11.23, 3.4.13.-, 3.4.13.18
   L-cysteinylglycine + H2O => L-cysteine + Glycine  (cytosol)
   Genes: K312_RS0100865 or K312_RS0105410
2. Gamma-glutamyltransferase (GGTA), EC 2.3.2.2
   L-cysteinylglycine + L-glutamate => Reduced glutathione + H2O  (cytosol)

Biotin metabolism
1. biotin-carboxyl-carrier-protein:carbon-dioxide ligase (ADP-forming) (BTNCLi)
   Holocarboxylase (biotin covalent bound to Lys residue of apoC) + ATP + Bicarbonate => ADP + Carboxybiotin-carboxyl-carrier protein + H+ + phosphate  (cytosol)
   Genes: unknown gene and K312_RS0105080 and K312_RS0105080 and unknown gene

Benzoate degradation
1. 4-carboxymuconolactone decarboxylase (CMLDC), EC 4.1.1.44
   2-Carboxy-2,5-dihydro-5-oxofuran-2-acetate + H+ => 5-Oxo-4,5-dihydrofuran-2-acetate + CO2  (cytosol)
   Genes: K312_RS0107560 or K312_RS0106685 or K312_RS0107565

Heme synthesis
1. Coproporphyrinogen Oxidase (O2 Required) (CPPPGO), EC 1.3.3.3
   Coproporphyrinogen III + 2 H+ + O2 => 2 CO2 + 2 H2O + Protoporphyrinogen IX  (cytosol)
   Genes: K312_RS0106855

Pyrimidine catabolism
1. DUTP Diphosphatase (DUTPDP), EC 3.6.1.-, 3.6.1.23, 3.6.1.9
   dUTP + H2O => dUMP + H+ + Diphosphate  (cytosol)
   Genes: K312_RS0102105

Nucleotide sugar metabolism
1. Glucose-1-Phosphate Thymidylyltransferase (G1PTT), EC 2.7.7.24
   dTTP + D-Glucose 1-phosphate + H+ => dTDP-glucose(2-) + Diphosphate  (cytosol)
   Genes: K312_RS0105655
2. DTDPglucose 4, 6-Dehydratase (TDPGDH), EC 4.2.1.46
   dTDP-glucose(2-) => dTDP-4-dehydro-6-deoxy-alpha-D-glucose(2-) + H2O  (cytosol)
   Genes: K312_RS0105665 or K312_RS0107125

tRNA Charging
1. Glutamyl-tRNA synthetase (GLUTRS), EC 6.1.1.17
   ATP + L-glutamate + tRNA (Glu) => AMP + L-Glutamyl-tRNA(Glu) + Diphosphate  (cytosol)
   Genes: K312_RS0108340

Miscellaneous
1. Carboxylic Acid Dissociation (H2CO3D), EC 4.2.1.1
   CO2 + H2O <=> H+ + Bicarbonate  (cytosol)
   Genes: K312_RS0101190

Glyoxylate and dicarboxylate metabolism
1. lacaldehyde reductase (S-propane-1,2-diol forming) (LCARS), EC 1.1.1.77
   H+ + (S)-lactaldehyde + NADH <=> (S)-propane-1,2-diol + NAD+  (cytosol)
   Genes: K312_RS0100135
2. Phosphoglycolate Phosphatase (PGLYCP), EC 3.1.3.18
   2-phosphonatoglycolate(3-) + H2O => glycolate + phosphate  (cytosol)
   Genes: K312_RS0101505

Fatty acid oxidation
1. Malonyl Coenzyme A-Acp Transacylase (MCOATA), EC 2.3.1.85
   acyl carrier protein + Malonyl-CoA <=> CoA + Malonyl-[acyl-carrier protein]  (cytosol)

Oxidative phosphorylation
1. Inorganic Diphosphatase (PPA), EC 3.6.1.1
   H2O + Diphosphate => H+ + 2 phosphate  (cytosol)
   Genes: K312_RS0100560

Lipoate metabolism
1. RE1944 (RE1944C), EC 2.3.1.65
   ATP + Lipoate <=> lipoyl-AMP(1-) + Diphosphate  (cytosol)
   Genes: K312_RS0105575

ROS detoxification
1. hydrogen peroxide reductase (thioredoxin) (THIORDXi), EC 1.11.1.7
   Hydrogen peroxide + Reduced thioredoxin => 2 H2O + Oxidized thioredoxin  (cytosol)
   Genes: K312_RS0105635

Others
1. Peptide-methionine thioredoxin-disulfide S-oxidoreductase (TRDOXOX)
   H2O + Peptide-L-methionine + Oxidized thioredoxin <=> Peptide-L-methionine (R)-S-oxide + Reduced thioredoxin  (cytosol)
   Genes: K312_RS0101870

Sulfur metabolism
1. Thioredoxin reductase (EC 1.8.1.9) (TRDRr)
   H+ + NADPH + Oxidized thioredoxin <=> NADP+ + Reduced thioredoxin  (cytosol)
   Genes: K312_RS0100185

Unassigned
1. Isocitrate:NADP+ Oxidoreductase (Decarboxylating) Ec:1.1.1.42 (r0422)
   Isocitrate + NADP+ <=> oxalatosuccinate(3-) + H+ + NADPH  (cytosol)
   Genes: K312_RS0106410
2. Oxalosuccinate:NADP+ Oxidoreductase (Decarboxylating) Ec:1.1.1.42 (r0082)
   oxalatosuccinate(3-) + H+ => 2-Oxoglutarate + CO2  (cytosol)
   Genes: K312_RS0106410